Chromatin organisation > nucleosome remodeling > ISWI chromatin remodeling complexes
Spirodela polyrhiza, MapMan bin assignment (MapMan store resource 545)

Identifier: 12.4.2
Parent bin: Chromatin organisation > nucleosome remodeling
Child terms with annotated genes: Chromatin organisation > nucleosome remodeling > ISWI chromatin remodeling complexes > shared ATPase component (CHR11/CHR17) (1); Chromatin organisation > nucleosome remodeling > ISWI chromatin remodeling complexes > ISWI-CDM complex (3); Chromatin organisation > nucleosome remodeling > ISWI chromatin remodeling complexes > ISWI-CRA complex (4); Chromatin organisation > nucleosome remodeling > ISWI chromatin remodeling complexes > ISWI-CDD complex (5)

Chromatin organisation > nucleosome remodeling > ISWI chromatin remodeling complexes > shared ATPase component (CHR11/CHR17) (1):
- spipo6g0045400

Chromatin organisation > nucleosome remodeling > ISWI chromatin remodeling complexes > ISWI-CDM complex (3):
spipo1g0068400, spipo22g0005800, spipo7g0033000

Chromatin organisation > nucleosome remodeling > ISWI chromatin remodeling complexes > ISWI-CRA complex (4):
spipo14g0025000, spipo4g0049500, spipo4g0024100, spipo2g0032100

Chromatin organisation > nucleosome remodeling > ISWI chromatin remodeling complexes > ISWI-CDD complex (5):
- spipo2g0060900
- spipo14g0041400
- spipo2g0061000
- spipo0g0077400
- spipo4g0072500
